EMBL GEMs Acidothermus cellulolyticus 11B 11B ATCC 43068: Transport, Outer Membrane Porin
Organism: Acidothermus cellulolyticus 11B 11B ATCC 43068
53 reactions and 2 genes.
The model file names no subsystems; reactions are grouped by the subsystem or pathway that their identifiers have in BiGG, VMH, KEGG or MetaCyc, so a group may be only a fragment of its pathway.

- 3 Hydroxyphenylacetic acid [extracellular space] <=> 3 Hydroxyphenylacetic acid [periplasm]. 3 hydroxyphenylacetic acid transport via diffusion extracellular to periplasm, encoded by WP_011720289.1.
- L-alanine-D-glutamate-meso-2,6-diaminoheptanedioate [extracellular space] <=> L-alanine-D-glutamate-meso-2,6-diaminoheptanedioate [periplasm]. LalaDgluMdap (tripeptide) transport via diffusion (extracellular to periplasm), no gene assigned.
- Acetate [extracellular space] <=> Acetate [periplasm]. Acetate transport via diffusion (extracellular to periplasm), encoded by WP_011719688.1.
- N-Acetyl-D-glucosamine(anhydrous)N-Acetylmuramic acid [extracellular space] <=> N-Acetyl-D-glucosamine(anhydrous)N-Acetylmuramic acid [periplasm]. GlcNAc-anhMurNAc transport via diffusion (extracellular to periplasm), no gene assigned.
- Arsenite [extracellular space] <=> Arsenite [periplasm]. Arsenite transport via diffusion (extracellular to periplasm), no gene assigned.
- Butyrate (n-C4:0) [extracellular space] <=> Butyrate (n-C4:0) [periplasm]. Butyrate transport via diffusion (extracellular to periplasm), encoded by WP_011719688.1.
- Calcium [extracellular space] <=> Calcium [periplasm]. Calcium (Ca+2) transport via diffusion (extracellular to periplasm) (EC 3.6.3.8), encoded by WP_011719688.1.
- Cadmium [extracellular space] <=> Cadmium [periplasm]. Cadmium (Cd+2) transport via diffusion (extracellular to periplasm), encoded by WP_011719688.1.
- Cellobiose [extracellular space] <=> Cellobiose [periplasm]. Cellobiose transport transport via diffusion extracellular to periplasm, encoded by WP_011720289.1.
- Cellobiose [periplasm] => Cellobiose [cytosol]. Cellobiose transport via permease, no gene assigned.
- Chloride [extracellular space] <=> Chloride [periplasm]. Chloride (Cl-1) transport via diffusion (extracellular to periplasm), encoded by WP_011719688.1.
- CO2 [extracellular space] <=> CO2 [periplasm]. CO2 transport via diffusion (extracellular to periplasm), encoded by WP_011719688.1.
- Co2+ [extracellular space] <=> Co2+ [periplasm]. Cobalt (Co+2) transport via diffusion (extracellular to periplasm), encoded by WP_011719688.1.
- Cu2+ [extracellular space] <=> Cu2+ [periplasm]. Copper (Cu+2) transport via diffusion (extracellular to periplasm), encoded by WP_011719688.1.
- D Arabinose [extracellular space] <=> D Arabinose [periplasm]. D-arabinose transport via diffusion (extracellular to periplasm), encoded by WP_011720289.1.
- Decanoate (n-C10:0) [extracellular space] <=> Decanoate (n-C10:0) [periplasm]. Decanoate transport via diffusion (extracellular to periplasm), no gene assigned.
- Ethanol [extracellular space] <=> Ethanol [periplasm]. Ethanol transport via diffusion (extracellular to periplasm), encoded by WP_011719688.1.
- Fe2+ [extracellular space] <=> Fe2+ [periplasm]. Iron (II) transport via diffusion (extracellular to periplasm), encoded by WP_011719688.1.
- Formate [extracellular space] <=> Formate [periplasm]. Formate transport via diffusion (extracellular to periplasm), encoded by WP_011719688.1.
- Glycerophosphoglycerol [extracellular space] <=> Glycerophosphoglycerol [periplasm]. Glycerophoglycerol transport via diffusion (extracellular to periplasm), no gene assigned.
- D-Glucuronate [extracellular space] <=> D-Glucuronate [periplasm]. D-glucuronat transport via diffusion (extracellular to periplasm), encoded by WP_011719688.1.
- Glycerol [extracellular space] <=> Glycerol [periplasm]. Glycerol transport via diffusion (extracellular to periplasm), encoded by WP_011719688.1.
- H2O [extracellular space] <=> H2O [periplasm]. H2O transport via diffusion (extracellular to periplasm), encoded by WP_011719688.1 (can also be spontaneous).
- Hydrogen sulfide [extracellular space] <=> Hydrogen sulfide [periplasm]. H2s transport via diffusion (extracellular to periplasm), no gene assigned.
- H2 [extracellular space] <=> H2 [periplasm]. Hydrogen transport via diffusion (extracellular to periplasm), encoded by WP_011719688.1.
- Hg2+ [extracellular space] <=> Hg2+ [periplasm]. Mercury (Hg+2) transport via diffusion (extracellular to periplasm), no gene assigned.
- H+ [extracellular space] <=> H+ [periplasm]. Proton transport via diffusion (extracellular to periplasm), encoded by WP_011719688.1.
- Hypoxanthine [extracellular space] <=> Hypoxanthine [periplasm]. Hypoxanthine transport via diffusion (extracellular to periplasm), encoded by WP_011719688.1.
- L-Isoleucine [extracellular space] <=> L-Isoleucine [periplasm]. L-isoleucine transport via diffusion (extracellular to periplasm), encoded by WP_011719688.1.
- Potassium [extracellular space] <=> Potassium [periplasm]. Potassium transport via diffusion (extracellular to periplasm), encoded by WP_011719688.1.
- L-Leucine [extracellular space] <=> L-Leucine [periplasm]. L-leucine transport via diffusion (extracellular to periplasm), encoded by WP_011719688.1.
- L-Lysine [extracellular space] <=> L-Lysine [periplasm]. L-lysine transport via diffusion (extracellular to periplasm), encoded by WP_011719688.1.
- Methanol [extracellular space] <=> Methanol [periplasm]. Methanol transport via diffusion (extracellular to periplasm), encoded by WP_011719688.1.
- Magnesium [extracellular space] <=> Magnesium [periplasm]. Magnesium (Mg+2) transport via diffusion (extracellular to periplasm), encoded by WP_011719688.1.
- Mn2+ [extracellular space] <=> Mn2+ [periplasm]. Manganese (Mn+2) transport via diffusion (extracellular to periplasm), encoded by WP_011719688.1.
- Sodium [extracellular space] <=> Sodium [periplasm]. Sodium transport via diffusion (extracellular to periplasm), encoded by WP_011719688.1.
- Ammonium [extracellular space] <=> Ammonium [periplasm]. Ammonia transport via diffusion (extracellular to periplasm), encoded by WP_011719688.1 (can also be spontaneous).
- Nickel [extracellular space] <=> Nickel [periplasm]. Nickel transport via diffusion (extracellular to periplasm), encoded by WP_011719688.1.
- Nitrite [extracellular space] <=> Nitrite [periplasm]. Nitrite transport via diffusion (extracellular to periplasm), encoded by WP_011719688.1.
- Nitrate [extracellular space] <=> Nitrate [periplasm]. Nitrate transport via diffusion (extracellular to periplasm), encoded by WP_011719688.1.
- Octanoate (n-C8:0) [extracellular space] <=> Octanoate (n-C8:0) [periplasm]. Octanoate transport via diffusion (extracellular to periplasm), no gene assigned.
- Phosphate [extracellular space] <=> Phosphate [periplasm]. Phosphate transport via diffusion (extracellular to periplasm), encoded by WP_011719688.1.
- Propanal [extracellular space] <=> Propanal [periplasm]. Propanal transport via diffusion (extracellular to periplasm), no gene assigned.
- Propionate (n-C3:0) [extracellular space] <=> Propionate (n-C3:0) [periplasm]. Propionate transport via diffusion, encoded by WP_011719688.1.
- Pyruvate [extracellular space] <=> Pyruvate [periplasm]. Pyruvate transport via diffusion (extracellular to periplasm), encoded by WP_011719688.1.
- D-Ribose [extracellular space] <=> D-Ribose [periplasm]. Ribose transport via diffusion (extracellular to periplasm), no gene assigned.
- Sulfite [extracellular space] <=> Sulfite [periplasm]. Sulfite transport via diffusion (extracellular to periplasm), encoded by WP_011719688.1.
- Sulfate [extracellular space] <=> Sulfate [periplasm]. Sulfate transport via diffusion (extracellular to periplasm), encoded by WP_011719688.1.
- Spermidine [extracellular space] <=> Spermidine [periplasm]. Spermidine transport via diffusion (extracellular to periplasm), no gene assigned.
- Thiosulfate [extracellular space] <=> Thiosulfate [periplasm]. Thiosulfate transport via diffusion (extracellular to periplasm), encoded by WP_011719688.1.
- L-Tyrosine [extracellular space] <=> L-Tyrosine [periplasm]. L-tyrosine transport via diffusion (extracellular to periplasm), no gene assigned.
- L-Valine [extracellular space] <=> L-Valine [periplasm]. L-valine transport via diffusion (extracellular to periplasm), encoded by WP_011719688.1.
- Zinc [extracellular space] <=> Zinc [periplasm]. Zinc (Zn+2) transport via diffusion (extracellular to periplasm), encoded by WP_011719688.1.

Genes: WP_011720289.1, WP_011719688.1